Organism: Staphylococcus saccharolyticus. Proteins placed by automatic annotation (unreviewed entries).

Member. Genes: gftA (NCTC11807_00154, A0A380GXF5)
  L-seryl-[protein] + UDP-N-acetyl-alpha-D-glucosamine = 3-O-[N-acetyl-alpha-D-glucosaminyl]-L-seryl-[protein] + UDP + H(+) [RHEA:59872]
Other members. Genes: gtfB_2 (NCTC11807_00288, A0A380GX42), gtfB2 (NCTC11807_00155, A0A380GYH4)

Pathway: protein glycosylation (protein modification) in Staphylococcus saccharolyticus.
